A KEGG organism pathway
Organism: Virgibacillus phasianinus (Prokaryotes > Bacteria > Bacilli > Virgibacillus)
The steps and any description are KEGG's general ones. This genome's genes are matched to them by orthology.

Genes
  CFK37_11255: aspartate racemase [K01779; EC 5.1.1.13]
  CFK37_17300: aspartate racemase [K01779; EC 5.1.1.13]

This pathway is Nonribosomal peptide structures - Virgibacillus phasianinus.
KEGG pathway vil01054
Class: Metabolism > Metabolism of terpenoids and polyketides
